sucrose biosynthesis II in Pylaiella littoralis
Subsystem of 16bestgem Pylaiella littoralis, a genome-scale metabolic model of Pylaiella littoralis. It holds 5 reactions and 25 genes.

- UTP + α-D-glucopyranose 1-phosphate + H+ <=> UDP-α-D-glucose + diphosphate in the cytosol. UTP:alpha-D-glucose-1-phosphate uridylyltransferase, encoded by (P_littoralis_Contig9_152_3) or (P_littoralis_Contig33_163_1) or (P_littoralis_Contig161_61_1) or (P_littoralis_Contig230_73_1) or (P_littoralis_Contig351_3_2) or (P_littoralis_Contig67_52_9) or (P_littoralis_Contig33_163_1 and P_littoralis_Contig351_3_2) or (P_littoralis_Contig23_128_1).
- D-glucopyranose + ATP => D-glucopyranose 6-phosphate + ADP + H+ in the cytosol. hexokinase, encoded by (P_littoralis_Contig4_109_3) or (P_littoralis_Contig30_113_1) or (P_littoralis_Contig254_8_2) or (P_littoralis_Contig130_65_1) or (P_littoralis_Contig57_54_1) or (P_littoralis_Contig54_106_1).
- α-D-glucopyranose 1-phosphate <=> D-glucopyranose 6-phosphate in the cytosol. alpha-D-Glucose 1-phosphate 1,6-phosphomutase, encoded by (P_littoralis_Contig994_13_1 and P_littoralis_Contig15_25_1) or (P_littoralis_Contig605_1_3) or (P_littoralis_Contig161_61_1) or (P_littoralis_Contig449_27_1) or (P_littoralis_Contig10_144_2) or (P_littoralis_Contig605_1_3 and P_littoralis_Contig31_4_1) or (P_littoralis_Contig186_115_1) or (P_littoralis_Contig31_4_1) or (P_littoralis_Contig154_103_1).
- α-D-glucose 6-phosphate <=> β-D-fructofuranose 6-phosphate in the cytosol. beta-D-Glucose 6-phosphate ketol-isomerase, encoded by (P_littoralis_Contig174_29_6) or (P_littoralis_Contig515_18_7) or (P_littoralis_Contig512_3_1) or (P_littoralis_Contig512_3_1 and P_littoralis_Contig515_18_7) or (P_littoralis_Contig605_1_3 and P_littoralis_Contig31_4_1).
- a plant soluble heteroglycan + D-glucopyranose <=> a plant soluble heteroglycan + maltose in the cytosol. RXN-14354, encoded by P_littoralis_Contig14_133_42.